sucrose degradation III (sucrose invertase)

Organism: Sphagnum fallax
Source: SfallaxCyc enzyme list, placed on PMN pathways by enzyme name (computationally predicted pathway/genome database)

Identifier: PWY-621
Synonyms: sucrose mobilization
Pathway class: Sucrose Degradation
Part of: superpathway of sucrose and starch metabolism I (non-photosynthetic tissue)
Evidence in the reference record: computational

Summary (from the reference record of this pathway):
In plants, sucrose is cleaved by either invertase or sucrose synthase. Invertase activity is found in the cytoplasm, vacuole, and apoplast, whereas sucrose cleavage by sucrose synthase is only found in the cytoplasm. Hexoses derived from sucrose degradation are used to meet the energy and substrate requirements for plant growth or are used in the synthesis of fructans, starch, and cellulose.

Steps:
1. sucrose + H2O => β-D-fructofuranose + D-glucopyranose (EC 3.2.1.26, 3.2.1.48; 3.2.1.48-RXN)
   no enzyme is linked to this step in the database
2. D-glucopyranose + ATP => D-glucopyranose 6-phosphate + ADP + H+ (EC 2.7.1.1, 2.7.1.2; GLUCOKIN-RXN)
   enzyme: hexokinase, encoded by Sphfalx01G035900, Sphfalx07G070100, Sphfalx02G072400, Sphfalx17G024700, Sphfalx04G031600, Sphfalx04G040100, Sphfalx11G018400, Sphfalx19G027000
3. α-D-glucose 6-phosphate <=> β-D-fructofuranose 6-phosphate (EC 5.3.1.9; PGLUCISOM-RXN)
   enzyme: glucose-6-phosphate isomerase, encoded by Sphfalx12G044400, Sphfalx06G020500
4. β-D-fructofuranose + ATP => H+ + β-D-fructofuranose 6-phosphate + ADP (EC 2.7.1.4; FRUCTOKINASE-RXN)
   enzyme: fructokinase, encoded by Sphfalx01G024800, Sphfalx07G033100, Sphfalx07G037300, Sphfalx07G055700, Sphfalx07G079700, Sphfalx01G173900, Sphfalx08G081600, Sphfalx08G104800, Sphfalx02G164600, Sphfalx09G055400, Sphfalx11G022100, Sphfalx19G078200
   follows step 1

Genes (22): Sphfalx01G035900, Sphfalx07G070100, Sphfalx02G072400, Sphfalx17G024700, Sphfalx04G031600, Sphfalx04G040100, Sphfalx11G018400, Sphfalx19G027000, Sphfalx12G044400, Sphfalx06G020500, Sphfalx01G024800, Sphfalx07G033100, Sphfalx07G037300, Sphfalx07G055700, Sphfalx07G079700, Sphfalx01G173900, Sphfalx08G081600, Sphfalx08G104800, Sphfalx02G164600, Sphfalx09G055400, Sphfalx11G022100, Sphfalx19G078200
